One subsystem of pAo_NRRL_471 (panAsp-GEM), a genome-scale metabolic model of Aspergillus oryzae: 11 reactions and 13 genes.

reaction | equation | compartment | EC | gene rule | PMID
Methylcitrate dehydratase | homocitrate <=> but-1-ene-1,2,4-tricarboxylate + H2O | mitochondrion | 4.2.1.79 | cluster_2104 | -
Homoaconitase | but-1-ene-1,2,4-tricarboxylate + H2O <=> homoisocitrate | mitochondrion | 4.2.1.36 | cluster_1634 | -
Homoisocitrate dehydrogenase | homoisocitrate + NAD(+) <=> 2-oxoadipate + CO2 + NADH | cytoplasm | 1.1.1.87 | cluster_11605 | -
2-aminoadipate transaminase | 2-oxoadipate + L-glutamate <=> 2-oxoglutarate + L-2-aminoadipate | cytoplasm | 2.6.1.39 | cluster_8736 or cluster_8858 | -
Homocitrate synthase | acetyl-CoA + 2-oxoglutarate + H2O => CoA + homocitrate | cytoplasm | 2.3.3.14 | cluster_4477 | -
Methylcitrate dehydratase | homocitrate <=> but-1-ene-1,2,4-tricarboxylate + H2O | cytoplasm | 4.2.1.79 | cluster_2104 or cluster_7252 | -
Saccharopine dehydrogenase (NAD+, L-lysine forming) | NAD(+) + L-saccharopine + H2O <=> 2-oxoglutarate + L-lysine + NADH | cytoplasm | 1.5.1.7 | cluster_2137 or cluster_2498 | -
Lysyl-tRNA synthetase | ATP + L-lysine + transfer RNA => AMP + L-lysyl-tRNA(Lys) + diphosphate | cytoplasm | 6.1.1.6 | cluster_2188 or cluster_6337 | -
Alpha-aminoadipate reductase | L-2-aminoadipate + ATP + NADPH => L-2-aminoadipate 6-semialdehyde + AMP + diphosphate + NADP(+) | cytoplasm | 1.2.1.31 | cluster_855 | -
Saccharopine dehydrogenase (NADP, L-glutamate-forming) | L-2-aminoadipate 6-semialdehyde + L-glutamate + NADPH <=> L-saccharopine + NADP(+) + H2O | cytoplasm | 1.5.1.10 | cluster_2498 | -
Dihydrodipicolinate synthase | L-aspartate 4-semialdehyde + pyruvate => (S)-2,3-dihydrodipicolinate + 2 H2O | cytoplasm | 4.2.1.52 | cluster_11604 | -

Genes: cluster_4477, cluster_2104, cluster_7252, cluster_1634, cluster_855, cluster_2498, cluster_11605, cluster_8736, cluster_8858, cluster_2137, cluster_11604, cluster_2188, cluster_6337

Subsystem: Lysine metabolism